Organism: Thermobispora bispora DSM 43833, genome GCF_000092645.1 (Actinomycetota); 4 of 9 orthologous groups of one pathway present.

- UbiA, 4-hydroxybenzoate polyprenyltransferase (COG0382; EC 2.5.1.39): TBIS_RS04045 (WP_013131068.1, 308 aa), TBIS_RS08820 (WP_013132018.1, 312 aa)
- UbiH, 2-polyprenyl-6-methoxyphenol hydroxylase (COG0654; EC 1.14.13.240): TBIS_RS09405 (WP_242384260.1, 408 aa), TBIS_RS13400 (WP_013132935.1, 377 aa), TBIS_RS14025 (WP_041432351.1, 390 aa), TBIS_RS16325 (WP_013133507.1, 393 aa)
- AarF, Probable protein kinase of UbiI (COG0661): TBIS_RS14695 (WP_013133192.1, 437 aa)
- UbiG, 2-polyprenyl-6-hydroxyphenol methylase (COG2227; EC 2.1.1.222): TBIS_RS03720 (WP_148231444.1, 283 aa), TBIS_RS06970 (WP_013131643.1, 245 aa), TBIS_RS09645 (WP_013132193.1, 204 aa), TBIS_RS11720 (WP_013132604.1, 233 aa)
Not found in this genome: UbiC (COG3161), UbiD (COG0043), UbiX (COG0163), COQ7 (COG2941), COQ4 (COG5031)

Pathway or system: Ubiquinone biosynthesis.
